EMBL GEMs Caldithrix abyssi DSM 13497 LF13: Nucleotides and nucleic acids
Organism: Caldithrix abyssi DSM 13497 LF13
7 reactions and 3 genes.
The model file names no subsystems; reactions are grouped by the subsystem or pathway that their identifiers have in BiGG, VMH, KEGG or MetaCyc, so a group may be only a fragment of its pathway.

1. 3  nucleotidase  3  AMP (3NUCLE1), EC 3.1.3.6
   H2O + 3'-AMP -> Adenosine + Phosphate  (cytosol)
   Genes: WP_006930980.1

2. 3  nucleotidase  3  UMP (3NUCLE2), EC 3.1.3.6
   H2O + 3'-UMP -> Phosphate + Uridine  (cytosol)
   Genes: WP_006930980.1

3. 3  nucleotidase  3  cMP (3NUCLE3), EC 3.1.3.6
   H2O + 3'-cmp -> Cytidine + Phosphate  (cytosol)
   Genes: WP_006930980.1

4. 3  nucleotidase  guanosine 3  phosphate (3NUCLE4), EC 3.1.3.6
   H2O + 3'-GMP -> Guanosine + Phosphate  (cytosol)
   Genes: WP_006930980.1

5. Deoxycytidine kinase (ADADir), EC 2.7.1.145, 2.7.1.213, 2.7.1.74
   ATP + Deoxycytidine -> ADP + DCMP + H+  (cytosol)
   Genes: WP_006928948.1

6. Deoxyinosine kinase (DINSK)
   ATP + Deoxyinosine -> ADP + DIMP  (cytosol)
   Genes: WP_006929808.1

7. Uricase (URIC), EC 1.7.3.3
   2 H2O + O2 + Urate -> Allantoin + CO2 + Hydrogen peroxide  (cytosol)